A KEGG organism pathway
Organism: Psychroflexus torquis (Prokaryotes > Bacteria > Bacteroidota > Psychroflexus)
Projected from a reference pathway through KEGG orthologs, so not all of it need apply to this organism.

[Reactions]
3-Oxo-OPC8-CoA => OPC6-CoA. OPC6-CoA + Acetyl-CoA <=> CoA + 3-Oxo-OPC8-CoA (R07891, EC 2.3.1.16). Catalysed by acetyl-CoA acyltransferase: P700755_003620.
3-Oxo-OPC6-CoA => OPC4-CoA. OPC4-CoA + Acetyl-CoA <=> CoA + 3-Oxo-OPC6-CoA (R07895, EC 2.3.1.16). Catalysed by acetyl-CoA acyltransferase: P700755_003620.
3-Oxo-OPC4-CoA => (+)-7-Isojasmonic acid CoA. (+)-7-Isojasmonic acid CoA + Acetyl-CoA <=> CoA + 3-Oxo-OPC4-CoA (R07899, EC 2.3.1.16). Catalysed by acetyl-CoA acyltransferase: P700755_003620.
Phosphatidylcholine => (9Z,12Z,15Z)-Octadecatrienoic acid. Phosphatidylcholine + H2O <=> 1-Acyl-sn-glycero-3-phosphocholine + (9Z,12Z,15Z)-Octadecatrienoic acid (R07859, EC 3.1.1.4). Catalysed by phospholipase A1/A2: P700755_000039.
Phosphatidylcholine => (9Z,12Z,15Z)-Octadecatrienoic acid. Phosphatidylcholine + H2O <=> 2-Acyl-sn-glycero-3-phosphocholine + (9Z,12Z,15Z)-Octadecatrienoic acid (R07860, EC 3.1.1.32). Catalysed by phospholipase A1/A2: P700755_000039.

The pathway described above: alpha-Linolenic acid metabolism - Psychroflexus torquis
KEGG pathway ptq00592
Class: Metabolism > Lipid metabolism
